Chlorocyclohexane and chlorobenzene degradation - Rhodococcus aetherivorans
KEGG pathway rav00361
Organism: Rhodococcus aetherivorans (Prokaryotes > Bacteria > Actinomycetota > Rhodococcus)
The steps and any description are KEGG's general ones. This genome's genes are matched to them by orthology.
Class: Metabolism > Xenobiotics biodegradation and metabolism

Reactions:
* 2-Chloromaleylacetate => 2-Maleylacetate. 2-Chloromaleylacetate + NADH <=> 2-Maleylacetate + NAD+ + Cl- (R05355, EC 1.3.1.32). Catalysed by maleylacetate reductase: AAT18_07130, AAT18_09310.
* Benzene-1,2,4-triol => 2-Maleylacetate. Benzene-1,2,4-triol + Oxygen <=> 2-Maleylacetate (R03891, EC 1.13.11.37). Catalysed by hydroxyquinol 1,2-dioxygenase: AAT18_09305, AAT18_21120.
* 2,5-Dichloro-carboxymethylenebut-2-en-4-olide => 2,5-Dichloro-4-oxohex-2-enedioate. 2,5-Dichloro-carboxymethylenebut-2-en-4-olide + H2O <=> 2,5-Dichloro-4-oxohex-2-enedioate (R06835, EC 3.1.1.45). Catalysed by carboxymethylenebutenolidase: AAT18_10475.
* 2,5-Dichloro-4-oxohex-2-enedioate => 2-Chloro-3-oxoadipate. 2,5-Dichloro-4-oxohex-2-enedioate + 2 NADH + 2 H+ <=> 2-Chloro-3-oxoadipate + Hydrochloric acid + 2 NAD+ (R06848, EC 1.3.1.32). Catalysed by maleylacetate reductase: AAT18_07130, AAT18_09310.
* Chloroacetic acid => Glycolate. Chloroacetic acid + H2O <=> Glycolate + Hydrochloric acid (R05287, EC 3.8.1.2). Catalysed by 2-haloacid dehalogenase: AAT18_26210.
* cis-2-Chloro-4-carboxymethylenebut-2-en-1,4-olide => 2-Chloromaleylacetate. cis-2-Chloro-4-carboxymethylenebut-2-en-1,4-olide + H2O <=> 2-Chloromaleylacetate (R05511, EC 3.1.1.45). Catalysed by carboxymethylenebutenolidase: AAT18_10475.
* trans-4-Carboxymethylenebut-2-en-4-olide => 2-Maleylacetate. trans-4-Carboxymethylenebut-2-en-4-olide + H2O <=> 2-Maleylacetate (R06838, EC 3.1.1.45). Catalysed by carboxymethylenebutenolidase: AAT18_10475.
* 2,4-Dichlorophenol => 3,5-Dichlorocatechol. 2,4-Dichlorophenol + Oxygen + NADPH + H+ <=> 3,5-Dichlorocatechol + NADP+ + H2O (R03997, EC 1.14.13.20). Catalysed by 2,4-dichlorophenol 6-monooxygenase: AAT18_09060, AAT18_09315.
* 4-Chlorophenol => 4-Chlorocatechol. 4-Chlorophenol + Oxygen + NADPH + H+ <=> 4-Chlorocatechol + NADP+ + H2O (R05441, EC 1.14.13.20). Catalysed by 2,4-dichlorophenol 6-monooxygenase: AAT18_09060, AAT18_09315.
* 4-Chlorocatechol => 3-Chloro-cis,cis-muconate. 4-Chlorocatechol + Oxygen <=> 3-Chloro-cis,cis-muconate (R04258, EC 1.13.11.1). Catalysed by catechol 1,2-dioxygenase: AAT18_20185, AAT18_24390.
* cis-4-Carboxymethylenebut-2-en-4-olide => 2-Maleylacetate. cis-4-Carboxymethylenebut-2-en-4-olide + H2O <=> 2-Maleylacetate (R03893, EC 3.1.1.45). Catalysed by carboxymethylenebutenolidase: AAT18_10475.
* 3-Chloro-cis,cis-muconate => Protoanemonin. 3-Chloro-cis,cis-muconate <=> Protoanemonin + Hydrochloric acid + CO2 (R05390, EC 5.5.1.1). Catalysed by muconate cycloisomerase: AAT18_24385.
* Protoanemonin => cis-Acetylacrylate. Protoanemonin + H2O <=> cis-Acetylacrylate (R05510, EC 3.1.1.45). Catalysed by carboxymethylenebutenolidase: AAT18_10475.
* 4-Chlorocatechol => 5-Chloro-2-hydroxymuconic semialdehyde. 4-Chlorocatechol + Oxygen <=> 5-Chloro-2-hydroxymuconic semialdehyde (R05406, EC 1.13.11.2). Catalysed by catechol 2,3-dioxygenase: AAT18_00625.
* Tetrachlorocatechol => Tetrachloro-cis,cis-muconate. Tetrachlorocatechol + Oxygen <=> Tetrachloro-cis,cis-muconate (R09134, EC 1.13.11.1). Catalysed by catechol 1,2-dioxygenase: AAT18_20185, AAT18_24390.
* 2,3,5-Trichlorodienelactone => 2,3,5-Trichloromaleylacetate. 2,3,5-Trichlorodienelactone + H2O <=> 2,3,5-Trichloromaleylacetate (R09136, EC 3.1.1.45). Catalysed by carboxymethylenebutenolidase: AAT18_10475.
* 2,3,5-Trichloromaleylacetate => 2,4-Dichloro-3-oxoadipate. 2,3,5-Trichloromaleylacetate + 2 NADH + 2 H+ <=> 2,4-Dichloro-3-oxoadipate + 2 NAD+ + Hydrochloric acid (R09137, EC 1.3.1.32). Catalysed by maleylacetate reductase: AAT18_07130, AAT18_09310.
* 2,3,5-Trichloromaleylacetate => 2,4-Dichloro-3-oxoadipate. 2,3,5-Trichloromaleylacetate + 2 NADPH + 2 H+ <=> 2,4-Dichloro-3-oxoadipate + 2 NADP+ + Hydrochloric acid (R09138, EC 1.3.1.32). Catalysed by maleylacetate reductase: AAT18_07130, AAT18_09310.
